One subsystem of EMBL GEMs Shimazuella kribbensis DSM 45090, a genome-scale metabolic model of Shimazuella kribbensis DSM 45090: 7 reactions and 12 genes.
The model file names no subsystems; reactions are grouped by the subsystem or pathway that their identifiers have in BiGG, VMH, KEGG or MetaCyc, so a group may be only a fragment of its pathway.

1. Alanine racemase, EC 5.1.1.1
   L-Alanine ⇌ D-Alanine  (cytosol)
   Genes: WP_028778451.1

2. L-alanine transaminase, EC 2.6.1.2
   2-Oxoglutarate + L-Alanine ⇌ L-Glutamate + Pyruvate  (cytosol)
   Genes: WP_028777244.1 or WP_051271911.1

3. Aspartate transaminase, EC 2.6.1.1
   2-Oxoglutarate + L-Aspartate ⇌ L-Glutamate + Oxaloacetate  (cytosol)
   Genes: WP_028776091.1 or WP_028777214.1 or WP_028777244.1 or WP_028778311.1

4. E L-alanine-alpha-keto acid aminotransferase, EC 2.6.1.12
   L-Alanine + Oxaloacetate ⇌ L-Aspartate + Pyruvate  (cytosol)
   Genes: WP_037463627.1

5. Asparagine synthase (glutamine-hydrolysing), EC 6.3.5.4
   L-Aspartate + ATP + L-Glutamine + H2O → AMP + L-Asparagine + L-Glutamate + H+ + Diphosphate  (cytosol)
   Genes: WP_028778486.1 or WP_028778808.1

6. L-asparaginase, EC 3.5.1.38
   L-Asparagine + H2O → L-Aspartate + Ammonium  (cytosol)
   Genes: WP_028776335.1 or WP_028777900.1

7. L-aspartate oxidase, EC 1.4.3.2
   L-Aspartate + H2O + O2 → Hydrogen peroxide + Ammonium + Oxaloacetate  (cytosol)
   Genes: WP_028777768.1

Subsystem: Alanine and Aspartate Metabolism